D-Glutamine and D-glutamate metabolism in unclassified Ruminococcaceae (metagenomic species pangenome msp_1433)
Subsystem of Gut microbiome atlas model msp_1433, a genome-scale metabolic model of unclassified Ruminococcaceae (metagenomic species pangenome msp_1433). It holds 3 reactions.
The model file names no subsystems; reactions are grouped by the subsystem or pathway that their identifiers have in BiGG, VMH, KEGG or MetaCyc, so a group may be only a fragment of its pathway.

- L-Glutamate <-> D-Glutamate in the cytosol. L-Glutamate racemase (EC 5.1.1.3), no gene assigned.
- ATP + D-Glutamate + UDP-N-acetylmuramoyl-L-alanine -> ADP + Phosphate + H+ + UDP-N-acetylmuramoyl-L-alanyl-D-glutamate in the cytosol. UDP-N-acetylmuramoyl-L-alanine:D-glutamate ligase(ADP-forming) (EC 6.3.2.9), no gene assigned.
- ATP + L-Alanine + UDP-MurNAc -> ADP + Phosphate + H+ + UDP-N-acetylmuramoyl-L-alanine in the cytosol. UDP-N-acetylmuramate:L-alanine ligase (ADP-forming) (EC 6.3.2.8), no gene assigned.